One subsystem of EMBL GEMs Lentzea guizhouensis DHS C013, a genome-scale metabolic model of Lentzea guizhouensis DHS C013: 6 reactions and 6 genes.
The model file names no subsystems; reactions are grouped by the subsystem or pathway that their identifiers have in BiGG, VMH, KEGG or MetaCyc, so a group may be only a fragment of its pathway.

1. Lysine oxygenase, EC 1.13.12.2
   L-Lysine + O2 → CO2 + H+ + H2O + 5-Aminopentanamide  (cytosol)
   Genes: WP_083268619.1

2. APENTAMAH, EC 3.5.1.30
   H2O + 5-Aminopentanamide → 5-Aminopentanoate + Ammonia  (cytosol)

3. 5-aminopentanoate:2-oxoglutarate aminotransferase, EC 2.6.1.48
   2-Oxoglutarate + 5-Aminopentanoate ⇌ L-Glutamate + 5-Oxopentanoate  (cytosol)
   Genes: WP_065919364.1

4. Glutarate-semialdehyde:NAD+ oxidoreductase, EC 1.2.1.20
   H2O + NAD+ + 5-Oxopentanoate → 2 H+ + NADH + Glutarate  (cytosol)
   Genes: WP_030468404.1 or WP_065918397.1

5. Glutaryl-CoA synthetase, EC 6.2.1.6
   ATP + CoA + Glutarate → ADP + Phosphate + Glutaryl-CoA  (cytosol)
   Genes: WP_065918375.1

6. Glutaryl-CoA dehydrogenase (citosol), EC 1.3.99.7
   FAD + H+ + Glutaryl-CoA → Crotonoyl-CoA + CO2 + FADH2  (cytosol)
   Genes: WP_065916981.1

Subsystem: Lysine metabolism